Organism: Catenaria anguillulae PL171. Proteins placed by automatic annotation (unreviewed entries).

Sub-pathway: N(2)-acetyl-L-ornithine from L-glutamate
Step 1 of 4: amino-acid N-acetyltransferase (EC 2.3.1.1). Genes: BCR44DRAFT_44673 (A0A1Y2HRV7)
  L-glutamate + acetyl-CoA = N-acetyl-L-glutamate + CoA + H(+) [RHEA:24292]
Step 2 of 4: acetylglutamate kinase (EC 2.7.2.8). Genes: BCR44DRAFT_1053176 (A0A1Y2HRA8)
  N-acetyl-L-glutamate + ATP = N-acetyl-L-glutamyl 5-phosphate + ADP [RHEA:14629]

Not placed at a step:
Other members. Genes: BCR44DRAFT_37253 (A0A1Y2HBD9)

Pathway: L-arginine biosynthesis (amino-acid biosynthesis) in Catenaria anguillulae PL171.
